# Nonribosomal peptide structures - Bifidobacterium actinocoloniiforme
KEGG pathway bact01054
Organism: Bifidobacterium actinocoloniiforme (Prokaryotes > Bacteria > Actinomycetota > Bifidobacterium)
The steps and any description are KEGG's general ones. This genome's genes are matched to them by orthology.
Class: Metabolism > Metabolism of terpenoids and polyketides

[Genes]
* AB656_03075: aspartate racemase [K01779; EC 5.1.1.13]
